# Bacterial secretion system - Epilithonimonas vandammei
KEGG pathway eva03070
Organism: Epilithonimonas vandammei (Prokaryotes > Bacteria > Bacteroidota > Epilithonimonas)
Derived from the reference map by orthology, which does not show that the pathway is active here.
Only part of this genome's gene assignments is listed here.
Class: Environmental Information Processing > Membrane transport

Gram-negative bacteria secrete a wide range of proteins whose functions include biogenesis of organelles, such as pilli and flagella, nutrient acquisition, virulence, and efflux of drugs and other toxins. Six distinct secretion systems have been shown to mediate protein export through the inner and outer membranes of Gram-negative bacteria. These pathways are highly conserved throughout the Gram-negative bacterial species. In Gram-positive bacteria, secreted proteins are commonly translocated across the single membrane by the Sec pathway or the two-arginine (Tat) pathway.

## Genes
* secA (EIB75_11480): preprotein translocase subunit SecA [K03070; EC 7.4.2.8]
* secE (EIB75_14770): preprotein translocase subunit SecE [K03073]
* secG (EIB75_00460): preprotein translocase subunit SecG [K03075]
* secY (EIB75_02790): preprotein translocase subunit SecY [K03076]
* ftsY (EIB75_03570): fused signal recognition particle receptor [K03110]
* tatC (EIB75_09030): sec-independent protein translocase protein TatC [K03118]
* yajC (EIB75_12790): preprotein translocase subunit YajC [K03210]
* yidC (EIB75_15495): YidC/Oxa1 family membrane protein insertase [K03217]
* secD (EIB75_15175): SecD/SecF fusion protein [K12257]
* EIB75_04770: TolC family protein [K12340]
